L-histidine biosynthesis in Paenibacillus lycopersici

Class: Amino-acid biosynthesis. Proteins placed by automatic annotation (unreviewed entries).

Sub-pathway: L-histidine from 5-phospho-alpha-D-ribose 1-diphosphate
Step 1 of 9: ATP phosphoribosyltransferase (EC 2.4.2.17). Genes: hisG (GXP70_02165, A0A6C0FU93), hisG (GXP70_22150, A0A6C0G0M5)
  1-(5-phospho-beta-D-ribosyl)-ATP + diphosphate = 5-phospho-alpha-D-ribose 1-diphosphate + ATP [RHEA:18473]
Step 3 of 9: phosphoribosyl-AMP cyclohydrolase (EC 3.5.4.19); phosphoribosyl-ATP diphosphatase (EC 3.6.1.31). Genes: hisI (GXP70_02190, A0A6C0FVC8)
  1-(5-phospho-beta-D-ribosyl)-5'-AMP + H2O = 1-(5-phospho-beta-D-ribosyl)-5-[(5-phospho-beta-D-ribosylamino)methylideneamino]imidazole-4-carboxamide [RHEA:20049]
  1-(5-phospho-beta-D-ribosyl)-ATP + H2O = 1-(5-phospho-beta-D-ribosyl)-5'-AMP + diphosphate + H(+) [RHEA:22828]
Step 5 of 9: imidazole glycerol-phosphate synthase (EC 4.3.2.10). Genes: hisF (GXP70_02185, A0A6C0FP51)
  5-[(5-phospho-1-deoxy-D-ribulos-1-ylimino)methylamino]-1-(5-phospho-beta-D-ribosyl)imidazole-4-carboxamide + L-glutamine = D-erythro-1-(imidazol-4-yl)glycerol 3-phosphate + 5-amino-1-(5-phospho-beta-D-ribosyl)imidazole-4-carboxamide + L-glutamate + H(+) [RHEA:24793]
Step 5 of 9: imidazole glycerol-phosphate synthase (EC 4.3.2.10); glutaminase (EC 3.5.1.2). Genes: hisH (GXP70_02180, A0A6C0FPS8)
  5-[(5-phospho-1-deoxy-D-ribulos-1-ylimino)methylamino]-1-(5-phospho-beta-D-ribosyl)imidazole-4-carboxamide + L-glutamine = D-erythro-1-(imidazol-4-yl)glycerol 3-phosphate + 5-amino-1-(5-phospho-beta-D-ribosyl)imidazole-4-carboxamide + L-glutamate + H(+) [RHEA:24793]
  L-glutamine + H2O = L-glutamate + NH4(+) [RHEA:15889]
Step 6 of 9: imidazoleglycerol-phosphate dehydratase (EC 4.2.1.19). Genes: hisB (GXP70_02175, A0A6C0FP47)
  D-erythro-1-(imidazol-4-yl)glycerol 3-phosphate = 3-(imidazol-4-yl)-2-oxopropyl phosphate + H2O [RHEA:11040]
Step 7 of 9: histidinol-phosphate transaminase (EC 2.6.1.9). Genes: hisC (GXP70_11785, A0A6C0FUP3), hisC (GXP70_20865, A0A6C0G598)
  L-histidinol phosphate + 2-oxoglutarate = 3-(imidazol-4-yl)-2-oxopropyl phosphate + L-glutamate [RHEA:23744]
Step 8 of 9: histidinol-phosphatase (EC 3.1.3.15). Genes: hisJ (GXP70_05925, A0A6C0FQY1), GXP70_08935 (A0A6C0FXQ0)
  L-histidinol phosphate + H2O = L-histidinol + phosphate [RHEA:14465]
Step 9 of 9: histidinol dehydrogenase (EC 1.1.1.23). Genes: hisD (GXP70_02170, A0A6C0G2J1)
  L-histidinol + 2 NAD(+) + H2O = L-histidine + 2 NADH + 3 H(+) [RHEA:20641]

Not placed at a step:
Other members. Genes: hisZ (GXP70_02160, A0A6C0FU46)
